Galactose metabolism - Natrinema pellirubrum
KEGG pathway npe00052
Organism: Natrinema pellirubrum (Prokaryotes > Archaea > Methanobacteriota > Natrinema)
Projected from a reference pathway through KEGG orthologs, so not all of it need apply to this organism.
Class: Metabolism > Carbohydrate metabolism

## Reactions
* UDP-alpha-D-galactose <=> UDP-glucose. UDP-glucose <=> UDP-alpha-D-galactose (R00291, EC 5.1.3.2). Catalysed by UDP-glucose 4-epimerase: Natpe_0753, Natpe_1329, Natpe_2032, Natpe_4167, Natpe_4170.
* D-Galactonate => 2-Dehydro-3-deoxy-D-galactonate. D-Galactonate <=> 2-Dehydro-3-deoxy-D-galactonate + H2O (R03033, EC 4.2.1.140). Catalysed by gluconate/galactonate dehydratase: Natpe_2049, Natpe_2057.
* alpha-D-Glucose <=> alpha-D-Glucose 6-phosphate. ATP + alpha-D-Glucose <=> ADP + alpha-D-Glucose 6-phosphate (R01786, EC 2.7.1.2). Catalysed by glucokinase: Natpe_0658.
* D-Glucose 1-phosphate <=> alpha-D-Glucose 6-phosphate (R00959, EC 5.4.2.2). Catalysed by phosphomannomutase / phosphoglucomutase: Natpe_0082.

## Other genes on the map
* Natpe_0712: sugar kinase, ribokinase [K28886; EC 2.7.1.178, 2.7.1.58]
